xyloglucan biosynthesis

Organism: Musa acuminata
Source: BananaCyc enzyme list, placed on PMN pathways by enzyme name (computationally predicted pathway/genome database)

Reactions in order:
1. UDP-α-D-glucose + a 1,4-β-D-glucan => a 1,4-β-D-glucan + UDP (EC 2.4.1.168; RXN-12419)
   no enzyme is linked to this step in the database
2. a 1,4-β-D-glucan + UDP-α-D-xylose => a GXGG xylogulcan + UDP (EC 2.4.2.39; RXN-9461)
   enzyme: xyloglucan 6-xylosyltransferase, encoded by MA10_G09350, MA05_G15480, MA10_G15600, MA01_G06190, MA06_G03600, MA11_G24470, MA01_G17640, MA06_G29550, MA06_G31890, MA02_G02960, MA07_G00740, MA03_G23880, MA03_G29290, MA03_G31230, MA03_G31240, MA07_G20970, MA07_G21310, MA04_G02130, MA04_G05930, MA04_G23040, MA08_G23120, MA04_G29650, MA04_G38760, MA05_G01870
3. a GXGG xylogulcan + 2 UDP-α-D-xylose => an XXXG xylogulcan + 2 UDP + 2 H+ (EC 2.4.2.39; RXN-12415)
   enzyme: xyloglucan 6-xylosyltransferase, encoded by MA10_G09350, MA05_G15480, MA10_G15600, MA01_G06190, MA06_G03600, MA11_G24470, MA01_G17640, MA06_G29550, MA06_G31890, MA02_G02960, MA07_G00740, MA03_G23880, MA03_G29290, MA03_G31230, MA03_G31240, MA07_G20970, MA07_G21310, MA04_G02130, MA04_G05930, MA04_G23040, MA08_G23120, MA04_G29650, MA04_G38760, MA05_G01870
4. UDP-α-D-galactose + an XXXG xylogulcan => an XXLG xylogulcan + UDP (RXN-9462)
   enzyme: xyloglucan galactosyltransferase, encoded by MA05_G09180, MA05_G23930, MA11_G02260, MA11_G02990, MA11_G03960, MA05_G31420, MA11_G19690, MA01_G23330, MA08_G11000, MA08_G11790, MA08_G12580, MA04_G33230
5. UDP-α-D-galactose + an XXLG xylogulcan => an XLLG xylogulcan + UDP (RXN-12418)
   no enzyme is linked to this step in the database
6. GDP-β-L-fucose + an XLLG xylogulcan => an XLFG xylogulcan + GDP + H+ (EC 2.4.1; RXN-9463)
   no enzyme is linked to this step in the database

Genes (36): MA10_G09350, MA05_G15480, MA10_G15600, MA01_G06190, MA06_G03600, MA11_G24470, MA01_G17640, MA06_G29550, MA06_G31890, MA02_G02960, MA07_G00740, MA03_G23880, MA03_G29290, MA03_G31230, MA03_G31240, MA07_G20970, MA07_G21310, MA04_G02130, MA04_G05930, MA04_G23040, MA08_G23120, MA04_G29650, MA04_G38760, MA05_G01870, MA05_G09180, MA05_G23930, MA11_G02260, MA11_G02990, MA11_G03960, MA05_G31420, MA11_G19690, MA01_G23330, MA08_G11000, MA08_G11790, MA08_G12580, MA04_G33230

Identifier: PWY-5936
Pathway class: Polysaccharide Biosynthesis
Evidence in the reference record: experimental
References: PMID 17011813, 12837954, 12032363

Summary (from the reference record of this pathway):
General Background Xyloglucan is the major component of the hemicellulose in cell walls of dicotyledon type I and non-graminaceous monocotyledons plants. It also exists in some seeds of trees growing in the tropical zone. Xyloglucan interacts with cellulose microfibrils via hydrogen bonds to form a structural network that is assumed to play a key role in cell wall integrity. Cross-linking between the xyloglucan chains is a major factor in the stability of the resulting three-dimensional matrix. Xyloglucan has a backbone of β-1,4-linked glucose residues, most of which are substituted in C-6 by α-D-xylosyl residues [PMID 8252539]. Some of the xylosyl residues are further substituted by (1,2)-β-D-galactosyl residues, and some of the galactosyl residues are capped by (1,2)-α-L-fucose [PMID 12837954, 17011813]. A common terminology uses G for basic non-substituted glucosyl units within a xylosylglycan, X for glucose residues substituted by α-D-xylose, L for glucose residues substituted by α-D-xylose and β-D-galactose, and F for glucose residues substituted by α-D-xylose, β-D-galactose and α-L-fucose. Fucosyl residues are typically absent from seed xyloglucans but present on the xyloglucans in the vegatative portions of the same plant. Most xylosylglucans consist of repeating heptasaccharide XXXG units. The average molecular weight of xyloglucan is more than 50 000. About This Pathway The biosynthesis of xyloglucan is still not well understood. It is well established that xyloglucan is assembled within Golgi stacks and transported in Golgi-derived vesicles to the cell wall. The glucan synthase that is involved in xyloglucan synthesis is likely encoded by AT3G28180 gene, characterized from Nasturtium and Arabidopsis [PMID 17488821]. Three xyloglucan 6-xylosyltransferase enzymes that catalyze the transfer of xylose from UDP-α-D-xylose onto β(1,4)-linked glucan chains have been reported from Arabidopsis thaliana [PMID 12032363, 16982611, 18557833]. Two of the enzymes (AT3G62720 and AT4G02500) were shown to preferentially add one xylose to unsubstituted glucans at the second position from the non-reducing end. When using cellohexaose (GGGGGG), the preferred substrate, the enzymes produced mostly GGXGGG, with GGXXGG also formed after long incubations with a high substrate ratio [PMID 16982611]. While the activity of the third enzyme, AT1G74380, has not been well characterized, it has been shown that a mutant lacking it shows a reduced xyloglucan content [PMID 18557833]. A xyloglucan galactosyltransferase (AT2G20370) that attaches an α-L-D-galactose residue specifically to the third xylose residue within the XXXG core structure has been reported from Arabidopsis [PMID 12837954]. Other galactosyltransferases may be necessary for galactosylation of other opsitions [PMID 15020758]. Finally, the Arabidopsis xyloglucan α-1,2-fucosyltransferase (AT2G03220) that attaches an α-L-fucose residue to the third xylose residue within the XXXG core structure has been identified and characterized [PMID 11854459].
